Heme biosynthesis in Arenibacter algicola SMS7

Genome GCF_002234495.1 (Bacteroidota); 13 of 14 orthologous groups present.

- GlnS, Glutamyl-tRNA synthetase (COG0008; EC 6.1.1.17): AREALGSMS7_RS06790 (WP_093977764.1, 561 aa), AREALGSMS7_RS06815 (WP_093977767.1, 503 aa)
- HemA, Glutamyl-tRNA reductase (COG0373; EC 1.2.1.70): AREALGSMS7_RS07455 (WP_093977859.1, 418 aa)
- HemL, Glutamate-1-semialdehyde aminotransferase (COG0001; EC 5.4.3.8): AREALGSMS7_RS02565 (WP_093977132.1, 429 aa), AREALGSMS7_RS05605 (WP_093977575.1, 778 aa)
- HemB, Delta-aminolevulinic acid dehydratase (porphobilinogen synthase) (COG0113; EC 4.2.1.24): AREALGSMS7_RS07415 (WP_093977852.1, 324 aa)
- HemC, Porphobilinogen deaminase (COG0181; EC 2.5.1.61): AREALGSMS7_RS07450 (WP_093977858.1, 303 aa)
- HemD, Uroporphyrinogen-III synthase (COG1587; EC 4.2.1.75): AREALGSMS7_RS04110 (WP_093977361.1, 248 aa), AREALGSMS7_RS07445 (WP_232514073.1, 225 aa)
- HemE, Uroporphyrinogen-III decarboxylase (COG0407; EC 4.1.1.37): AREALGSMS7_RS07440 (WP_031446247.1, 343 aa)
- HemF, Coproporphyrinogen III oxidase, oxygen-dependent (COG0408; EC 1.3.3.3): AREALGSMS7_RS07425 (WP_093977854.1, 300 aa)
- HemN, Coproporphyrinogen III oxidase, SAM-dependent (COG0635; EC 1.3.98.3): AREALGSMS7_RS10335 (WP_093978297.1, 453 aa), AREALGSMS7_RS10510 (WP_093978322.1, 377 aa)
- FldA, Protoporphyrinogen IX dehydrogenase (menaquionone) (COG0716; EC 1.3.5.3): AREALGSMS7_RS08520 (WP_093978015.1, 203 aa)
- HemJ, Protoporphyrinogen oxidase HemJ (COG1981; EC 1.3.99.-): AREALGSMS7_RS07540 (WP_031446267.1, 183 aa)
- HemH, Protoheme ferro-lyase (ferrochelatase) (COG0276; EC 4.99.1.1): AREALGSMS7_RS07525 (WP_093977870.1, 343 aa)
- CysG2, Siroheme synthase (precorrin-2 oxidase/ferrochelatase domain) (COG1648; EC 1.3.1.76): AREALGSMS7_RS10300 (WP_093980548.1, 194 aa)
Not found in this genome: HemY (COG1232)
